Pyruvate fermentation in Vibrio mytili

Class: Fermentation. Proteins placed by automatic annotation (unreviewed entries).

Sub-pathway: formate from pyruvate
Step 1 of 1: formate C-acetyltransferase (EC 2.3.1.54). Genes: SU60_07010 (A0A0C3DJE3)
  formate + acetyl-CoA = pyruvate + CoA [RHEA:11844]
